A KEGG organism pathway
Organism: Parabacteroides distasonis (Prokaryotes > Bacteria > Bacteroidota > Parabacteroides)
Genes are placed on KEGG's reference pathway by orthology. The organism may not use every step.

[Genes]
* BDI_1550: putative choloylglycine hydrolase [K01442; EC 3.5.1.24]

Name of this pathway: Secondary bile acid biosynthesis - Parabacteroides distasonis
KEGG pathway pdi00121
Class: Metabolism > Lipid metabolism
